# Selenocompound metabolism - Actinomyces massiliensis
KEGG pathway amas00450
Organism: Actinomyces massiliensis (Prokaryotes > Bacteria > Actinomycetota > Actinomyces)
Projected from a reference pathway through KEGG orthologs, so not all of it need apply to this organism.
Class: Metabolism > Metabolism of other amino acids

[Reactions]
L-Selenocysteine => L-Alanine + Hydrogen selenide. L-Selenocysteine + Reduced acceptor <=> Hydrogen selenide + L-Alanine + Acceptor (R03599, EC 4.4.1.16). Catalysed by cysteine desulfurase / selenocysteine lyase: QU670_09640.
Selenate => Adenylyl selenate. ATP + Selenate <=> Diphosphate + Adenylyl selenate (R04929, EC 2.7.7.4). Catalysed by sulfate adenylyltransferase subunit 1: QU670_04990; sulfate adenylyltransferase subunit 2: cysD (QU670_04995).
L-Selenocysteine => L-Selenocystathionine. O-Phosphorylhomoserine + L-Selenocysteine <=> L-Selenocystathionine + Orthophosphate (R04944, EC 2.5.1.48). Catalysed by cystathionine gamma-synthase: QU670_13905.
L-Selenocystathionine => Selenohomocysteine. L-Selenocystathionine + H2O <=> Selenohomocysteine + Ammonia + Pyruvate (R04941, EC 4.4.1.13). Catalysed by cysteine-S-conjugate beta-lyase: QU670_13900, QU670_13975.
Selenohomocysteine => L-Selenomethionine. Selenohomocysteine + 5-Methyltetrahydropteroyltri-L-glutamate <=> L-Selenomethionine + Tetrahydropteroyltri-L-glutamate (R09365, EC 2.1.1.14). Catalysed by 5-methyltetrahydropteroyltriglutamate--homocysteine methyltransferase: metE (QU670_12820).
L-Selenomethionine => Selenomethionyl-tRNA(Met). ATP + L-Selenomethionine + tRNA(Met) <=> AMP + Diphosphate + Selenomethionyl-tRNA(Met) (R04773, EC 6.1.1.10). Catalysed by methionyl-tRNA synthetase: metG (QU670_12460).
L-Selenocysteine => L-Selenocystathionine. O-Succinyl-L-homoserine + L-Selenocysteine <=> L-Selenocystathionine + Succinate (R04946, EC 2.5.1.48). Catalysed by cystathionine gamma-synthase: QU670_13905.
Selenite => Hydrogen selenide. Hydrogen selenide + 3 NADP+ + 3 H2O <=> Selenite + 3 NADPH + 5 H+ (R03596, EC 1.8.1.9). Catalysed by thioredoxin reductase (NADPH): trxB (QU670_00090).
Methylselenic acid => Methaneselenol. 2 NADPH + 2 H+ + Methylselenic acid <=> 2 NADP+ + 2 H2O + Methaneselenol (R09372, EC 1.8.1.9). Catalysed by thioredoxin reductase (NADPH): trxB.
